Organism: Carica papaya
Source: PlantRegMap
Method: promoter motif matches that lie in conserved elements or pass the FunTFBS conservation filter

Targets with a functional binding site (FunTFBS) (12):
evm.TU.supercontig_2228.2, evm.TU.supercontig_7.163, evm.TU.supercontig_178.4, evm.TU.supercontig_113.25, evm.TU.supercontig_30.114, evm.TU.supercontig_817.2, evm.TU.supercontig_84.71, evm.TU.supercontig_23.114, evm.TU.supercontig_116.65, evm.TU.supercontig_77.51, evm.TU.supercontig_119.74, evm.TU.supercontig_7.204

Targets with a motif in a conserved element (89):
evm.TU.supercontig_9.240, evm.TU.supercontig_48.200, evm.TU.supercontig_188.10, evm.TU.supercontig_83.94, evm.TU.supercontig_27.48, evm.TU.supercontig_38.70, evm.TU.supercontig_15.105, evm.TU.supercontig_136.7, evm.TU.supercontig_107.81, evm.TU.supercontig_155.16, evm.TU.supercontig_117.54, evm.TU.supercontig_11.155, evm.TU.supercontig_65.23, evm.TU.supercontig_6.260, evm.TU.supercontig_5.154, evm.TU.supercontig_113.5, evm.TU.supercontig_14.82, evm.TU.supercontig_136.38, evm.TU.supercontig_37.146, evm.TU.supercontig_75.25, evm.TU.supercontig_26.202, evm.TU.supercontig_5.145, evm.TU.supercontig_151.8, evm.TU.supercontig_532.5, evm.TU.supercontig_21.227,
evm.TU.supercontig_136.24, evm.TU.supercontig_37.120, evm.TU.supercontig_92.18, evm.TU.supercontig_162.45, evm.TU.supercontig_3.463, evm.TU.supercontig_12.106, evm.TU.supercontig_1.398, evm.TU.supercontig_9.241, evm.TU.supercontig_27.108, evm.TU.supercontig_48.48, evm.TU.supercontig_8.204, evm.TU.supercontig_176.1, evm.TU.supercontig_912.2, gevm.TU.contig_24415.6, evm.TU.supercontig_523.1, evm.TU.supercontig_147.18, evm.TU.supercontig_36.77, evm.TU.supercontig_161.25, evm.TU.supercontig_76.42, evm.TU.supercontig_7.240, evm.TU.supercontig_70.35, evm.TU.supercontig_162.46, evm.TU.supercontig_59.81, evm.TU.supercontig_29.163, evm.TU.supercontig_169.4,
evm.TU.supercontig_13.250, evm.TU.supercontig_545.3, evm.TU.supercontig_6.352, evm.TU.supercontig_145.23, evm.TU.supercontig_19.267, evm.TU.supercontig_150.18, evm.TU.supercontig_9.66, evm.TU.supercontig_26.9, evm.TU.supercontig_208.6, evm.TU.supercontig_111.9, evm.TU.supercontig_120.3, evm.TU.supercontig_58.67, evm.TU.supercontig_1291.2, evm.TU.supercontig_7.91, evm.TU.supercontig_1046.2, evm.TU.supercontig_52.114, evm.TU.supercontig_20.39, evm.TU.supercontig_50.14, evm.TU.supercontig_21.23, evm.TU.supercontig_6.359, evm.TU.supercontig_264.2, evm.TU.supercontig_29.173, evm.TU.supercontig_800.3, evm.TU.supercontig_160.13, evm.TU.supercontig_5.57,
evm.TU.supercontig_107.31, evm.TU.supercontig_97.82, evm.TU.supercontig_43.13, evm.TU.supercontig_8.29, evm.TU.supercontig_36.124, evm.TU.supercontig_136.39, evm.TU.supercontig_9.179, evm.TU.supercontig_136.68, evm.TU.supercontig_48.158, evm.TU.supercontig_3.462, evm.TU.supercontig_13.140, evm.TU.supercontig_9.198, evm.TU.supercontig_59.16, evm.TU.supercontig_106.75

Regulon: evm.TU.supercontig_1780.1 targets
